Sec pathway in Tunicatimonas pelagia NBRC 107804

Genome GCF_030506325.1 (Bacteroidota); 6 of 9 orthologous groups present.

- SecA, Preprotein translocase subunit SecA (COG0653): P0M28_RS06335 (WP_302208819.1, 1127 aa)
- SecE, Preprotein translocase subunit SecE (COG0690): P0M28_RS24715 (WP_302205965.1, 63 aa)
- SecY, Preprotein translocase subunit SecY (COG0201): P0M28_RS24880 (WP_302206017.1, 439 aa)
- Srp, Signal recognition particle GTPase Srp/Ffh (COG0541): P0M28_RS03535 (WP_302208110.1, 441 aa)
- FtsY, Signal recognition particle GTPase FtsY (COG0552): P0M28_RS03700 (WP_302208150.1, 322 aa)
- YidC, Membrane protein insertase Oxa1/YidC/SpoIIIJ (COG0706): P0M28_RS01330 (WP_302207590.1, 621 aa)
Not found in this genome: SecB (COG1952), SecG (COG1314), Oxa1 (COG1422)
